EMBL GEMs Ketogulonicigenium vulgare WSH 001: genome-scale metabolic model of Ketogulonicigenium vulgare WSH 001
Built automatically with CarveMe from the RefSeq genome (Machado et al. 2018, PMID 30192979).

The model has 1501 reactions, 1134 metabolites and 653 genes. Metabolites by compartment: cytosol 788, periplasm 206, extracellular space 140.
The model file names no subsystems; reactions are grouped by the subsystem or pathway that their identifiers have in BiGG, VMH, KEGG or MetaCyc, so a group may be only a fragment of its pathway.

Subsystems (reactions, genes):
- Exchange and demand reactions: 136, 0
- Transport, Inner Membrane: 132, 88
- Glycerophospholipid metabolism: 120, 12
- Cell Envelope Biosynthesis: 104, 32
- Nucleotide Salvage Pathway: 101, 56
- Cofactor and Prosthetic Group Biosynthesis: 96, 69
- Alternate Carbon Metabolism: 84, 67
- Transport, Outer Membrane Porin: 74, 3
- Transport: 61, 48
- Membrane Lipid Metabolism: 44, 13
- Inorganic Ion Transport and Metabolism: 38, 33
- Arginine and proline metabolism: 30, 20
- Murein Recycling: 25, 21
- Transport, extracellular: 20, 10
- Purine and Pyrimidine Biosynthesis: 20, 17
- Tyrosine, Tryptophan, and Phenylalanine Metabolism: 20, 20
- Lipopolysaccharide Biosynthesis / Recycling: 20, 13
- Transport, Outer Membrane: 18, 6
- Glycolysis / Gluconeogenesis: 18, 22
- Lysine metabolism: 17, 8
- Valine, leucine, and isoleucine metabolism: 16, 12
- Oxidative Phosphorylation: 16, 21
- Methionine Metabolism: 13, 9
- Histidine metabolism: 12, 9
- Pentose phosphate pathway: 12, 10
- Threonine and Lysine Metabolism: 11, 13
- Murein Biosynthesis: 11, 7
- PHAs Metabolism: 10, 1
- Citric Acid Cycle: 10, 9
- Folate Metabolism: 10, 5
- Pyruvate metabolism: 9, 9
- Cysteine Metabolism: 9, 14
- Aromatic Compounds Degradation, B Ketoadipate pathway: 8, 8
- Reactions with no subsystem: 8, 7
- Nucleotides and nucleic acids: 7, 5
- Alanine and Aspartate Metabolism: 7, 11
- Carbohydrates and related molecules: 7, 3
- Glycine and Serine Metabolism: 7, 7
- 4 hydroxyphenylacetate catabolism: 6, 3
- Nitrogen metabolism: 5, 7
- Amino Acid Metabolism: 5, 6
- Polyprenyl Metabolism: 5, 2
- Amino acids and related molecules: 5, 3
- Anaplerotic Reactions: 5, 6
- NAD Metabolism: 5, 4
- Fatty Acid Metabolism: 4, 0
- Glycolysis: 3, 4
- Aromatic Acid Breakdown: 3, 2
- TCA cycle: 3, 4
- Methylglyoxal Metabolism: 3, 2
- Aromatic Compound degradation: 3, 1
- Other Amino Acid Metabolism: 3, 3
- Vitamins and Cofactor Biosynthesis: 3, 2
- Fatty acid activation: 3, 1
- Phosphate and sulfur: 3, 2
- Membrane bioenergetics: 3, 2
- Glutamate metabolism: 3, 5
- Fatty Acid Degradation: 2, 1
- Nucleotide Metabolism: 2, 2
- Glycerolipid metabolism: 2, 2
- Starch and sucrose metabolism: 2, 2
- Butanoate metabolism: 2, 2
- Pyrimidine catabolism: 2, 2
- Riboflavin metabolism: 2, 1
- Fructose and mannose metabolism: 2, 1
- Glucan Metabolism: 2, 1
- Glyoxylate and dicarboxylate metabolism: 2, 2
- Glyoxylate Metabolism: 2, 2
- Central Metabolism: 2, 4
- Biomass and maintenance functions: 2, 2
- Gluconeogenesis: 2, 1
- Glycogen and sucrose metabolism: 2, 0
- Xylan Metabolism: 2, 1
- Benzoate degradation: 1, 0
- Nucleotides: 1, 1
- IMP Biosynthesis: 1, 0
- Stickland Reaction: 1, 1
- Redox Metabolism: 1, 2
- Phenylalanine, tyrosine and tryptophan biosynthesis: 1, 0
- ARG transport: 1, 0
- Alternate Carbon and Nitrogen source, Amines and Polyamines Metabolism: 1, 0
- Cellulose Metabolism: 1, 1
- Lysine biosynthesis: 1, 0
- Energy Metabolism: 1, 0
- Photosynthesis: 1, 0
- Membrane Metabolism: 1, 0
- Mannan Metabolism: 1, 0
- Calvin cycle/Pentose phosphate pathway: 1, 1
- Purine metabolism: 1, 1
- Tyrosine metabolism: 1, 1
- Glycine, serine, alanine, and threonine metabolism: 1, 1
- Channel-type facilitator: 1, 3
- Laminarine Metabolism: 1, 1
- Inositol phosphate metabolism: 1, 0
- 1 2 Propanediol Catabolism: 1, 1
- Inositol Metabolism: 1, 1
- Other: 1, 0
- Glutathione metabolism: 1, 2
- Folate biosynthesis: 1, 0
- Respiration: 1, 1
- Secondary transporters: 1, 0
- Alanine, aspartate and glutamate metabolism: 1, 1
- SUCC transport: 1, 1
- Cofactor and Prosthetic Group Metabolism: 1, 3
- Pyrimidine metabolism: 1, 1
- Tryptophan metabolism: 1, 3
- UREA CYCLE: 1, 3
- Transport, ABC system: 1, 5

Biomass reaction Biomass reaction: 0.000215957 10-Formyltetrahydrofolate + 0.497466 L-Alanine + 0.000215957 S-Adenosyl-L-methionine + 0.286451 L-Arginine + 0.233442 L-Asparagine + 0.233442 L-Aspartate + 52.4155 ATP + 0.00504062 Calcium + 0.00504062 Chloride + 0.000557809 Coenzyme A + 9.68419e-05 Co2+ + 0.129292 CTP + 0.000686609 Cu2+ + 0.0886878 L-Cysteine + 0.0253397 DATP + 0.0261638 DCTP + 0.0261638 DGTP + 0.0253397 DTTP + 0.000215957 Flavin adenine dinucleotide oxidized + 0.00650293 Fe2+ + 0.00756142 Fe3+ + 0.254849 L-Glutamine + 0.254849 L-Glutamate + 0.59329 Glycine + 0.208303 GTP + 47.0666 H2O + 0.0917461 L-Histidine + 0.281354 L-Isoleucine + 0.189029 Potassium + 0.436303 L-Leucine + 0.332324 L-Lysine + 0.148832 L-Methionine + 0.00840103 Magnesium + 0.000215957 5,10-Methylenetetrahydrofolate + 0.000669178 Mn2+ + 9.68419e-05 Menaquinol 8 + 0.00177318 Nicotinamide adenine dinucleotide + 0.000432883 Nicotinamide adenine dinucleotide phosphate + 0.179414 L-Phenylalanine + 0.214074 L-Proline + 0.000215957 Pyridoxal 5'-phosphate + 0.000215957 Riboflavin + 0.208977 L-Serine + 0.004201 Sulfate + 0.000215957 5,6,7,8-Tetrahydrofolate + 0.000215957 Thiamine diphosphate + 0.245675 L-Threonine + 0.0550478 L-Tryptophan + 0.133541 L-Tyrosine + 0.0968419 Undecaprenyl-diphospho-N-acetylmuramoyl-(N-acetylglucosamine)-L-ala-D-glu-meso-2,6-diaminopimeloyl-D-ala-D-ala + 0.139553 UTP + 0.409798 L-Valine + 0.000330231 Zinc => 52.2462 ADP + 52.2462 H+ + 52.242 Phosphate + 0.749462 Diphosphate